Organism: Kribbella qitaiheensis. Proteins placed by automatic annotation (unreviewed entries).

Sub-pathway: UDP-alpha-D-glucuronate from UDP-alpha-D-glucose
Step 1 of 1: UDP-glucose 6-dehydrogenase (EC 1.1.1.22). Genes: F1D05_27170 (A0A7G6X3V8)
  UDP-alpha-D-glucose + 2 NAD(+) + H2O = UDP-alpha-D-glucuronate + 2 NADH + 3 H(+) [RHEA:23596]

Pathway: UDP-alpha-D-glucuronate biosynthesis (nucleotide-sugar biosynthesis) in Kribbella qitaiheensis.
